Trehalose biosynthesis in Sphingobacterium paramultivorum

Class: Glycan biosynthesis. Proteins placed by automatic annotation (unreviewed entries).

Other members. Genes: treZ (HS960_04925, A0A7G5DZ62)
